EMBL GEMs Halomonas smyrnensis AAD6: Purine and Pyrimidine Biosynthesis
Organism: Halomonas smyrnensis AAD6
20 reactions and 21 genes.
The model file names no subsystems; reactions are grouped by the subsystem or pathway that their identifiers have in BiGG, VMH, KEGG or MetaCyc, so a group may be only a fragment of its pathway.

reaction | equation | compartment | EC | gene rule | PMID
ADSS: Adenylosuccinate synthase | L-Aspartate + GTP + IMP -> N6-(1,2-Dicarboxyethyl)-AMP + GDP + 2 H+ + Phosphate | cytosol | 6.3.4.4 | WP_016855441.1 | -
ADSL1r: Adenylsuccinate lyase | N6-(1,2-Dicarboxyethyl)-AMP <-> AMP + Fumarate | cytosol | 4.3.2.2 | WP_016855963.1 | -
ADSL2r: Adenylosuccinate lyase | (S)-2-[5-Amino-1-(5-phospho-D-ribosyl)imidazole-4-carboxamido]succinate <-> 5-Amino-1-(5-Phospho-D-ribosyl)imidazole-4-carboxamide + Fumarate | cytosol | 4.3.2.2 | WP_016855963.1 | -
AICART: Phosphoribosylaminoimidazolecarboxamide formyltransferase | 10-Formyltetrahydrofolate + 5-Amino-1-(5-Phospho-D-ribosyl)imidazole-4-carboxamide <-> 5-Formamido-1-(5-phospho-D-ribosyl)imidazole-4-carboxamide + 5,6,7,8-Tetrahydrofolate | cytosol | 2.1.2.3 | WP_016854538.1 | -
IMPC: IMP cyclohydrolase | H2O + IMP <-> 5-Formamido-1-(5-phospho-D-ribosyl)imidazole-4-carboxamide | cytosol | 3.5.4.10 | WP_016854538.1 | -
GARFT: Phosphoribosylglycinamide formyltransferase | 10-Formyltetrahydrofolate + N1-(5-Phospho-D-ribosyl)glycinamide <-> N2-Formyl-N1-(5-phospho-D-ribosyl)glycinamide + H+ + 5,6,7,8-Tetrahydrofolate | cytosol | 2.1.2.2 | WP_016854670.1 | -
PRFGS: Phosphoribosylformylglycinamidine synthase | ATP + N2-Formyl-N1-(5-phospho-D-ribosyl)glycinamide + L-Glutamine + H2O -> ADP + 2-(Formamido)-N1-(5-phospho-D-ribosyl)acetamidine + L-Glutamate + H+ + Phosphate | cytosol | 6.3.5.3 | WP_016853602.1 | -
PRAIS: Phosphoribosylaminoimidazole synthase | ATP + 2-(Formamido)-N1-(5-phospho-D-ribosyl)acetamidine -> ADP + 5-amino-1-(5-phospho-D-ribosyl)imidazole + 2 H+ + Phosphate | cytosol | 6.3.3.1 | WP_016854671.1 | -
ASPCT: Aspartate carbamoyltransferase | L-Aspartate + Carbamoyl phosphate -> N-Carbamoyl-L-aspartate + H+ + Phosphate | cytosol | 2.1.3.2 | WP_016854132.1 | -
DHORTS: Dihydroorotase | (S)-Dihydroorotate + H2O <-> N-Carbamoyl-L-aspartate + H+ | cytosol | 3.5.2.3 | WP_016854132.1 or WP_026068425.1 | -
CTPS2: CTP synthase (glutamine) | ATP + L-Glutamine + H2O + UTP -> ADP + CTP + L-Glutamate + 2 H+ + Phosphate | cytosol | 6.3.4.2 | WP_026068248.1 | -
DHORDi: Dihydoorotic acid dehydrogenase  irreversible | (S)-Dihydroorotate + O2 -> Hydrogen peroxide + Orotate | cytosol | 1.3.99.11 | WP_016855982.1 | -
ORPT: Orotate phosphoribosyltransferase | Orotidine 5'-phosphate + Diphosphate <-> Orotate + 5-Phospho-alpha-D-ribose 1-diphosphate | cytosol | 2.4.2.10 | WP_016855915.1 | -
GLUPRT: Glutamine phosphoribosyldiphosphate amidotransferase | L-Glutamine + H2O + 5-Phospho-alpha-D-ribose 1-diphosphate -> L-Glutamate + Diphosphate + 5-Phospho-beta-D-ribosylamine | cytosol | 2.4.2.14 | WP_016854622.1 | -
PRAGSr: Phosphoribosylglycinamide synthase | ATP + Glycine + 5-Phospho-beta-D-ribosylamine <-> ADP + N1-(5-Phospho-D-ribosyl)glycinamide + H+ + Phosphate | cytosol | 6.3.4.13 | WP_016853696.1 | -
IMPD: IMP dehydrogenase | H2O + IMP + Nicotinamide adenine dinucleotide -> H+ + Nicotinamide adenine dinucleotide - reduced + Xanthosine 5'-phosphate | cytosol | 1.1.1.205 | WP_016853865.1 or WP_016856091.1 or WP_026068255.1 | -
GMPS: GMP synthase | ATP + Ammonium + Xanthosine 5'-phosphate -> AMP + GMP + 2 H+ + Diphosphate | cytosol | 6.3.5.2 | WP_016856597.1 | -
GMPS2: GMP synthase | ATP + L-Glutamine + H2O + Xanthosine 5'-phosphate -> AMP + L-Glutamate + GMP + 2 H+ + Diphosphate | cytosol | 6.3.5.2 | WP_016853557.1 or WP_016855546.1 or WP_016856597.1 | -
OMPDC: Orotidine-5'-phosphate decarboxylase | H+ + Orotidine 5'-phosphate -> CO2 + UMP | cytosol | 4.1.1.23 | WP_016855304.1 | -
PRASCSi: Phosphoribosylaminoimidazolesuccinocarboxamide synthase | 5-amino-1-(5-phospho-D-ribosyl)imidazole-4-carboxylate + L-Aspartate + ATP -> (S)-2-[5-Amino-1-(5-phospho-D-ribosyl)imidazole-4-carboxamido]succinate + ADP + H+ + Phosphate | cytosol | 6.3.2.6 | WP_016853619.1 | -

Genes: WP_016855963.1, WP_016855441.1, WP_016854538.1, WP_016854132.1, WP_026068248.1, WP_016855982.1, WP_026068425.1, WP_016854670.1, WP_016854622.1, WP_016856597.1, WP_016853557.1, WP_016855546.1, WP_016853865.1, WP_016856091.1, WP_026068255.1, WP_016855304.1, WP_016855915.1, WP_016853696.1, WP_016854671.1, WP_016853619.1, WP_016853602.1